Pathway: Chlorocyclohexane and chlorobenzene degradation - Hyphococcus flavus
KEGG pathway hfl00361
Organism: Hyphococcus flavus (Prokaryotes > Bacteria > Alphaproteobacteria > Hyphococcus)
The steps and any description are KEGG's general ones. This genome's genes are matched to them by orthology.
Class: Metabolism > Xenobiotics biodegradation and metabolism

[Reactions]
- 1,3,4,6-Tetrachloro-1,4-cyclohexadiene => 2,4,5-Trichloro-2,5-cyclohexadiene-1-ol. 1,3,4,6-Tetrachloro-1,4-cyclohexadiene + H2O <=> 2,4,5-Trichloro-2,5-cyclohexadiene-1-ol + Hydrochloric acid (R05369, EC 3.8.1.5). Catalysed by haloalkane dehalogenase: PUV54_14275.
- 2,4,5-Trichloro-2,5-cyclohexadiene-1-ol => 2,5-Dichloro-2,5-cyclohexadiene-1,4-diol. 2,4,5-Trichloro-2,5-cyclohexadiene-1-ol + H2O <=> 2,5-Dichloro-2,5-cyclohexadiene-1,4-diol + Hydrochloric acid (R05370, EC 3.8.1.5). Catalysed by haloalkane dehalogenase: PUV54_14275.
- 2,5-Dichloro-carboxymethylenebut-2-en-4-olide => 2,5-Dichloro-4-oxohex-2-enedioate. 2,5-Dichloro-carboxymethylenebut-2-en-4-olide + H2O <=> 2,5-Dichloro-4-oxohex-2-enedioate (R06835, EC 3.1.1.45). Catalysed by carboxymethylenebutenolidase: yghX (PUV54_06900).
- cis-2-Chloro-4-carboxymethylenebut-2-en-1,4-olide => 2-Chloromaleylacetate. cis-2-Chloro-4-carboxymethylenebut-2-en-1,4-olide + H2O <=> 2-Chloromaleylacetate (R05511, EC 3.1.1.45). Catalysed by carboxymethylenebutenolidase: yghX.
- trans-4-Carboxymethylenebut-2-en-4-olide => 2-Maleylacetate. trans-4-Carboxymethylenebut-2-en-4-olide + H2O <=> 2-Maleylacetate (R06838, EC 3.1.1.45). Catalysed by carboxymethylenebutenolidase: yghX.
- cis-4-Carboxymethylenebut-2-en-4-olide => 2-Maleylacetate. cis-4-Carboxymethylenebut-2-en-4-olide + H2O <=> 2-Maleylacetate (R03893, EC 3.1.1.45). Catalysed by carboxymethylenebutenolidase: yghX.
- Protoanemonin => cis-Acetylacrylate. Protoanemonin + H2O <=> cis-Acetylacrylate (R05510, EC 3.1.1.45). Catalysed by carboxymethylenebutenolidase: yghX.
- beta-1,2,3,4,5,6-Hexachlorocyclohexane => beta-2,3,4,5,6-Pentachlorocyclohexanol. beta-1,2,3,4,5,6-Hexachlorocyclohexane + H2O <=> beta-2,3,4,5,6-Pentachlorocyclohexanol + Hydrochloric acid (R07669, EC 3.8.1.5). Catalysed by haloalkane dehalogenase: PUV54_14275.
- beta-2,3,4,5,6-Pentachlorocyclohexanol => beta-2,3,5,6-Tetrachloro-1,4-cyclohexanediol. beta-2,3,4,5,6-Pentachlorocyclohexanol + H2O <=> beta-2,3,5,6-Tetrachloro-1,4-cyclohexanediol + Hydrochloric acid (R07670, EC 3.8.1.5). Catalysed by haloalkane dehalogenase: PUV54_14275.
- 2,3,5-Trichlorodienelactone => 2,3,5-Trichloromaleylacetate. 2,3,5-Trichlorodienelactone + H2O <=> 2,3,5-Trichloromaleylacetate (R09136, EC 3.1.1.45). Catalysed by carboxymethylenebutenolidase: yghX.
